Exchange/demand reaction in Anaerococcus hydrogenalis ACS 025 V Sch4
Subsystem of AGORA2 Anaerococcus hydrogenalis ACS 025 V Sch4, a genome-scale metabolic model of Anaerococcus hydrogenalis ACS 025 V Sch4, version 2.01. It holds 149 reactions and 124 genes.

reaction | equation | compartment | EC | gene rule | PMID
Demand for ATP, Cytosolic | ATP + Water → ADP + proton + hydrogenphosphate | cytosol | - | - | -
DNA replication | → DNA replication | cytosol | - | HMPREF9246_RS02775 and (HMPREF9246_RS07500 or HMPREF9246_RS07505) and HMPREF9246_RS02890 and (HMPREF9246_RS01720 or WP_004816355.1) and (HMPREF9246_RS05415 or HMPREF9246_RS09145) and (HMPREF9246_RS03945 or HMPREF9246_RS07425 or HMPREF9246_RS03940) and (WP_004818280.1 or HMPREF9246_RS08205) and (HMPREF9246_RS07875 or HMPREF9246_RS06445 or WP_004817955.1 or WP_004818082.1 or WP_004817900.1 or HMPREF9246_RS06310) and unknown genes and (HMPREF9246_RS01955 or WP_004816257.1 or HMPREF9246_RS00995) and unknown gene and HMPREF9246_RS03295 and HMPREF9246_RS01700 and unknown gene and (HMPREF9246_RS01695 or dnaA) and HMPREF9246_RS05145 and (HMPREF9246_RS01715 or WP_004816361.1) and (HMPREF9246_RS03710 or HMPREF9246_RS02895) and unknown gene and HMPREF9246_RS02800 and HMPREF9246_RS03130 and unknown gene | -
Protein biosynthesis | → Protein biosynthesis | cytosol | - | HMPREF9246_RS08675 and HMPREF9246_RS04865 and HMPREF9246_RS01050 and HMPREF9246_RS06620 and HMPREF9246_RS05160 and HMPREF9246_RS08755 and HMPREF9246_RS06600 and HMPREF9246_RS06670 and HMPREF9246_RS02250 and HMPREF9246_RS02600 and HMPREF9246_RS06630 and HMPREF9246_RS06615 and HMPREF9246_RS00880 and HMPREF9246_RS03830 and HMPREF9246_RS08945 and HMPREF9246_RS07240 and HMPREF9246_RS06635 and HMPREF9246_RS05165 and HMPREF9246_RS06675 and HMPREF9246_RS08750 and (HMPREF9246_RS08940 or HMPREF9246_RS09805) and HMPREF9246_RS06590 and HMPREF9246_RS06565 and HMPREF9246_RS09270 and HMPREF9246_RS09160 and HMPREF9246_RS01690 and HMPREF9246_RS08305 and HMPREF9246_RS07365 and HMPREF9246_RS02875 and HMPREF9246_RS03825 and HMPREF9246_RS06450 and unknown gene and HMPREF9246_RS02765 and HMPREF9246_RS04875 and HMPREF9246_RS05140 and HMPREF9246_RS06545 and HMPREF9246_RS05045 and HMPREF9246_RS07530 and HMPREF9246_RS00850 and HMPREF9246_RS06625 and unknown gene and HMPREF9246_RS02140 and HMPREF9246_RS09235 and HMPREF9246_RS09190 and HMPREF9246_RS07335 and HMPREF9246_RS06660 and HMPREF9246_RS05660 and HMPREF9246_RS06665 and HMPREF9246_RS00220 and HMPREF9246_RS02880 and HMPREF9246_RS06610 and (HMPREF9246_RS07490 or WP_004818164.1) and HMPREF9246_RS06655 and HMPREF9246_RS06605 and HMPREF9246_RS02220 and HMPREF9246_RS06640 and HMPREF9246_RS06690 and HMPREF9246_RS02590 and HMPREF9246_RS02525 and HMPREF9246_RS02245 and HMPREF9246_RS06560 and HMPREF9246_RS06645 and HMPREF9246_RS08325 and HMPREF9246_RS06680 and HMPREF9246_RS07450 and HMPREF9246_RS06685 and HMPREF9246_RS06440 and HMPREF9246_RS01030 and HMPREF9246_RS02885 and HMPREF9246_RS06570 and HMPREF9246_RS06595 and HMPREF9246_RS04365 and HMPREF9246_RS06555 and HMPREF9246_RS02240 and HMPREF9246_RS04880 and HMPREF9246_RS06650 and HMPREF9246_RS02640 | -
RNA transcription | → RNA transcription | cytosol | - | HMPREF9246_RS04690 and HMPREF9246_RS08790 and unknown gene and HMPREF9246_RS05325 and unknown gene and HMPREF9246_RS08785 and HMPREF9246_RS06550 and unknown gene and (HMPREF9246_RS08200 or WP_037376840.1 or HMPREF9246_RS00200 or WP_004816159.1) and unknown gene and (HMPREF9246_RS07515 or WP_004818081.1) and HMPREF9246_RS01035 and (rnpA or HMPREF9246_RS01685) | -
Boundary reactions, cytosol, leaves the system: 4-Hydroxy-benzyl alcohol; 5-deoxyribose.
Boundary reactions, extracellular space, both ways: 1,2-Diacyl-sn-glycerol (dioctadecanoyl, n-C18:0); meso-2,6-Diaminoheptanedioate; 2-Dehydro-3-deoxy-D-gluconate; 3-methyl-2-oxopentanoate; 4-hydroxybenzoate; 7-Aminoclonazepam; chenodeoxycholate; L-cysteate(1-); Acetate; Acetaldehyde; N-acetyl-D-glucosamine; Adenosine; L-alanine; L-alanyl-L-aspartate; L-alanyl-L-glutamine; L-alanyl-L-glutamate; L-alanylglycine; L-alanyl-L-histidine; L-alanyl-L-leucine; L-alanyl-L-threonine; 7-Amino Nitrozepam; L-arabinose; Arbutin; L-arginine; Arsenobetaine; Butyrate; butanesulfonate; calcium(2+); Cadmium; L-cysteinylglycine; Chloramphenicol; Choline; Cholate; chorismate; Chloride; Carbon dioxide; Co2+; crotonobetaine; Cu2+; Clonazepam; deoxycholic acid; Gemcitabine; 2,2-Difluorodeoxyuridine; glycochenodeoxycholate; 2-deoxy-D-ribose; ethanesulfonate; Ethanol; Fe2+; Fe3+; Folate; Formate; D-Fructose; Fumarate; galactitol; D-Glucosamine; gamma-butyrobetaine; glycocholate; D-glucose; L-glutamate; Glycine; Glycyl-L-asparagine; Glycyl-L-aspartate; glycine betaine; Glycerol; Gly-Cys; Glycyl-L-glutamine; Glycyl-L-glutamate; Glycylleucine; Glycyl-L-methionine; Glycylphenylalanine; Glycylproline; Glycyl-L-tyrosine; proton; Hydrogen; Water; hexanesulfonate; Hg2+; L-histidine; Hypoxanthine; L-isoleucine; Indole; Isethionic acid; potassium; L-lactate; Lactose; L-leucine; Maltose; D-Mannose; D-Methionine; L-methionine; L-methionyl-L-alanine; L-methionine-R-sulfoxide; L-Methionine Sulfoxide; magnesium; Mn2+; D-Mannitol; 3-(n-Morpholino)Propanesulfonic Acid; Menaquinone 7; methanesulfonate; Sodium; Nicotinate; Nitrosochloramphenicol; Ammonium; Nitrate; Nitrazepam, Benzalin, Neozepam; O2; Ornithine; Lead; Protoheme; hydrogenphosphate; (R)-Pantothenate; Propionate; L-proline; Putrescine; Raffinose; D-ribose; Riboflavin; Salicin; D-glucitol; L-serine; Siroheme; sulfate; Spermidine; Succinate; Sucrose; sulfoacetate; Taurine; taurocholate; taurochenodeoxycholate; Taurodeoxycholic acid; Thiamin; L-threonine; trimethylamine; Trehalose; L-tryptophan; L-tyrosine; uracil; L-valine; Xanthine; aldehydo-D-xylose; Zinc.
Boundary reactions, cytosol, both ways: Produced biomass; Peptidoglycan polymer (n-1 subunits).

Genes: HMPREF9246_RS02775, HMPREF9246_RS07500, HMPREF9246_RS07505, HMPREF9246_RS02890, HMPREF9246_RS01720, WP_004816355.1, HMPREF9246_RS05415, HMPREF9246_RS09145, HMPREF9246_RS03945, HMPREF9246_RS07425, HMPREF9246_RS03940, WP_004818280.1, HMPREF9246_RS08205, HMPREF9246_RS07875, HMPREF9246_RS06445, WP_004817955.1, WP_004818082.1, WP_004817900.1, HMPREF9246_RS06310, HMPREF9246_RS01955, WP_004816257.1, HMPREF9246_RS00995, HMPREF9246_RS03295, HMPREF9246_RS01700, HMPREF9246_RS01695, dnaA, HMPREF9246_RS05145, HMPREF9246_RS01715, WP_004816361.1, HMPREF9246_RS03710, HMPREF9246_RS02895, HMPREF9246_RS02800, HMPREF9246_RS03130, HMPREF9246_RS08675, HMPREF9246_RS04865, HMPREF9246_RS01050, HMPREF9246_RS06620, HMPREF9246_RS05160, HMPREF9246_RS08755, HMPREF9246_RS06600, HMPREF9246_RS06670, HMPREF9246_RS02250, HMPREF9246_RS02600, HMPREF9246_RS06630, HMPREF9246_RS06615, HMPREF9246_RS00880, HMPREF9246_RS03830, HMPREF9246_RS08945, HMPREF9246_RS07240, HMPREF9246_RS06635, HMPREF9246_RS05165, HMPREF9246_RS06675, HMPREF9246_RS08750, HMPREF9246_RS08940, HMPREF9246_RS09805, HMPREF9246_RS06590, HMPREF9246_RS06565, HMPREF9246_RS09270, HMPREF9246_RS09160, HMPREF9246_RS01690, HMPREF9246_RS08305, HMPREF9246_RS07365, HMPREF9246_RS02875, HMPREF9246_RS03825, HMPREF9246_RS06450, HMPREF9246_RS02765, HMPREF9246_RS04875, HMPREF9246_RS05140, HMPREF9246_RS06545, HMPREF9246_RS05045, HMPREF9246_RS07530, HMPREF9246_RS00850, HMPREF9246_RS06625, HMPREF9246_RS02140, HMPREF9246_RS09235, HMPREF9246_RS09190, HMPREF9246_RS07335, HMPREF9246_RS06660, HMPREF9246_RS05660, HMPREF9246_RS06665, HMPREF9246_RS00220, HMPREF9246_RS02880, HMPREF9246_RS06610, HMPREF9246_RS07490, WP_004818164.1, HMPREF9246_RS06655, HMPREF9246_RS06605, HMPREF9246_RS02220, HMPREF9246_RS06640, HMPREF9246_RS06690, HMPREF9246_RS02590, HMPREF9246_RS02525, HMPREF9246_RS02245, HMPREF9246_RS06560, HMPREF9246_RS06645, HMPREF9246_RS08325, HMPREF9246_RS06680, HMPREF9246_RS07450, HMPREF9246_RS06685, HMPREF9246_RS06440, HMPREF9246_RS01030, HMPREF9246_RS02885, HMPREF9246_RS06570, HMPREF9246_RS06595, HMPREF9246_RS04365, HMPREF9246_RS06555, HMPREF9246_RS02240, HMPREF9246_RS04880, HMPREF9246_RS06650, HMPREF9246_RS02640, HMPREF9246_RS04690, HMPREF9246_RS08790, HMPREF9246_RS05325, HMPREF9246_RS08785, HMPREF9246_RS06550, HMPREF9246_RS08200, WP_037376840.1, HMPREF9246_RS00200, WP_004816159.1, HMPREF9246_RS07515, WP_004818081.1, HMPREF9246_RS01035, rnpA, HMPREF9246_RS01685